# Phototransduction - fly - Bacillus rossius redtenbacheri
KEGG pathway bror04745
Organism: Bacillus rossius redtenbacheri (Eukaryotes > Animals > Insects > other Insecta)
Derived from the reference map by orthology, which does not show that the pathway is active here.
Class: Organismal Systems > Sensory system

Interactions and regulation (reference wiring, genes placed by orthology):
- Key: -> activation, -| inhibition, => induced expression, =| repressed expression, --- binding, -+- dissociation, ..> indirect effect, -/- lost interaction, ... state change.
- Eip63F-1 group (Eip63F-1, 134532462 [CALM], 134533506 [CALM], 134534133 [CALM], 134535940 [CALM], 134542288 [CALM], 134542289 [CALM]) --- ninaC/134540164 [MYO3]
- ninaC/134540164 [MYO3] --- 134529881 [ACTB_G1] group (134529881 [ACTB_G1], 134535472 [ACTB_G1], 134535478 [ACTB_G1], 134542047 [ACTB_G1])
- Arr2 --- ninaC/134540164 [MYO3]
- 134533752 [GNAQ] -> norpA/Plc21C
- norpA/Plc21C -> Diacylglycerol; D-myo-Inositol 1,4,5-trisphosphate
- Diacylglycerol -> 134542481 [PRKCA]
- 134542481 [PRKCA] -> trp (phosphorylation)
- D-myo-Inositol 1,4,5-trisphosphate -> Itpr
- CaMKII -| Arr2 (phosphorylation)
- Arachidonate -> trp
- Calcium cation -> 134542481 [PRKCA]
- Calcium cation --- Eip63F-1 group
- Arr2 ... Arr2
- Calcium cation ..> trp

Genes:
- Gprk1 (134539813): G protein-coupled receptor kinase 1 [K00910; EC 2.7.11.15]
- Eip63F-1 (134527584): calcium-binding protein E63-1 isoform X1 [K02183]
- 134532462: calmodulin [K02183]
- 134533506: calmodulin-beta-like [K02183]
- 134534133: calmodulin-A-like [K02183]
- 134535940: calmodulin-like protein 4 isoform X1 [K02183]
- 134542288: calmodulin-A-like [K02183]
- 134542289: calmodulin-like isoform X1 [K02183]
- 134542481: protein kinase C, brain isozyme-like isoform X1 [K02677; EC 2.7.11.13]
- CaMKII (134528123): calcium/calmodulin-dependent protein kinase type II delta chain isoform X1 [K04515; EC 2.7.11.17]
- 134533752: guanine nucleotide-binding protein G(q) subunit alpha [K04634]
- Itpr (134529630): inositol 1,4,5-triphosphate receptor type 1 [K04958]
- trp (134539466): transient receptor potential protein [K04967]
- 134529881: actin, muscle [K05692]
- 134535472: actin-5C [K05692]
- 134535478: actin, cytoplasmic A3a [K05692]
- 134542047: actin, clone 403-like [K05692]
- norpA (134534357): 1-phosphatidylinositol 4,5-bisphosphate phosphodiesterase isoform X1 [K05858; EC 3.1.4.11]
- Plc21C (134538538): 1-phosphatidylinositol 4,5-bisphosphate phosphodiesterase classes I and II [K05858; EC 3.1.4.11]
- ninaC (134538730): neither inactivation nor afterpotential protein C [K08834; EC 2.7.11.1]
- 134540164: myosin-IIIb-like [K08834; EC 2.7.11.1]
- 134539754: transient-receptor-potential-like protein [K13803]
- Arr2 (134529725): arrestin-2 [K13805]
- inaE (134529611): diacylglycerol lipase-alpha isoform X1 [K13806; EC 3.1.1.116]
- 134530600: diacylglycerol lipase-beta-like [K13806; EC 3.1.1.116]
- rdgC (134531890): serine/threonine-protein phosphatase rdgC [K13807; EC 3.1.3.16]
